Organism: Nitratiruptor tergarcus DSM 16512. Proteins placed by automatic annotation (unreviewed entries).

Sub-pathway: FMN from riboflavin (ATP route)
Step 1 of 1: riboflavin kinase (EC 2.7.1.26); FAD synthase (EC 2.7.7.2). Genes: SAMN05660197_1217 (A0A1W1WTN3)
  riboflavin + ATP = FMN + ADP + H(+) [RHEA:14357]
  FMN + ATP + H(+) = FAD + diphosphate [RHEA:17237]

Pathway: FMN biosynthesis (cofactor biosynthesis) in Nitratiruptor tergarcus DSM 16512.
